Pyruvate fermentation to lactate in Oryza brachyantha

Class: Fermentation. Proteins placed by automatic annotation (unreviewed entries).

Sub-pathway: (S)-lactate from pyruvate
Step 1 of 1: L-lactate dehydrogenase (EC 1.1.1.27). Genes: OB02G10460 (J3L8S9), LOC102720434 (J3MAJ2)
  (S)-lactate + NAD(+) = pyruvate + NADH + H(+) [RHEA:23444]
